106648.100 (emmamglass/ProbioticsAndWomensHealth): Pyrimidine metabolism
Organism: Acinetobacter bereziniae
68 reactions and 62 genes.
The model file names no subsystems; reactions are grouped by the subsystem or pathway that their identifiers have in BiGG, VMH, KEGG or MetaCyc, so a group may be only a fragment of its pathway.
The model names genes by KEGG entries, such as aber:BSR55_09505. These are probably homologs, not this organism's own genes.

1. ODCase (rxn38244_c), EC 4.1.1.23
   Orotidylic acid + H+ => CO2 + UMP  (cytosol)
   Genes: aber:BSR55_09505

2. Ump Kinase (rxn32095_c), EC 2.7.4.14, 2.7.4.22, 2.7.4.4
   ATP + H+ + UMP <=> ADP + UDP  (cytosol)
   Genes: aber:BSR55_09470 or aber:BSR55_11915

3. Rxnqt-4150 (rxn31059_c), EC 3.1.3.5
   H2O + UMP => Uridine + Phosphate  (cytosol)
   Genes: cyl:AA637_07780 or nmk:CHR53_23625 or hip:CGSHiEE_04680 or aber:BSR55_21155 or aber:BSR55_11815 or gee:GM3708_2048 or aber:BSR55_08370 or gln:F1C58_14650 or pta:HPL003_13655

4. Uridine:Phosphate Alpha-D-Ribosyltransferase (rxn01366_c), EC 2.4.2.2, 2.4.2.3
   Phosphate + Uridine <=> Uracil + Ribose 1-phosphate  (cytosol)
   Genes: aber:BSR55_11425 or agu:AS4_03100

5. Uracil,Fmnh2:Oxygen Oxidoreductase (Uracil Hydroxylating, Ring-Opening) (rxn16776_c), EC 1.14.99.46
   Uracil + O2 + FMNH2 => (2Z)-3-(carbamoylamino)prop-2-eneperoxoic acid + FMN  (cytosol)
   Genes: aber:BSR55_20570 or aber:BSR55_14115 or aber:BSR55_14100

6. (Z)-3-ureidoacrylate-peracid amidohydrolase (rxn16794_c), EC 3.5.1.-, 3.5.1.110
   (2Z)-3-(carbamoylamino)prop-2-eneperoxoic acid + H2O <=> (2Z)-3-aminoprop-2-eneperoxoic acid + Carbamate + H+  (cytosol)
   Genes: pri:PRIO_2645 or aber:BSR55_14110 or nfn:NFRAN_0219

7. UMP diphosphorylase (rxn29942_c), EC 2.4.2.9
   Uracil + PRPP => PPi + H+ + UMP  (cytosol)
   Genes: aber:BSR55_04225

8. ITP:uridine 5'-phosphotransferase (rxn00715_c), EC 2.7.1.48
   ITP + Uridine <=> H+ + IDP + UMP  (cytosol)
   Genes: brr:C1N80_08300

9. ITP:cytidine 5'-phosphotransferase (rxn00707_c), EC 2.7.1.48
   ITP + Cytidine <=> CMP + H+ + IDP  (cytosol)
   Genes: brr:C1N80_08300

10. dUTP:uridine 5'-phosphotransferase (rxn01679_c), EC 2.7.1.48
   Uridine + dUTP <=> H+ + UMP + dUDP  (cytosol)
   Genes: brr:C1N80_08300

11. dGTP:uridine 5'-phosphotransferase (rxn01370_c), EC 2.7.1.48
   dGTP + Uridine <=> H+ + UMP + dGDP  (cytosol)
   Genes: brr:C1N80_08300

12. GTP:uridine 5'-phosphotransferase (rxn38833_c), EC 2.7.1.48
   GTP + Uridine <=> GDP + H+ + UMP  (cytosol)
   Genes: brr:C1N80_08300

13. UTP:uridine 5'-phosphotransferase (rxn00712_c), EC 2.7.1.48
   UTP + Uridine <=> UDP + H+ + UMP  (cytosol)
   Genes: brr:C1N80_08300

14. dCTP:uridine 5'-phosphotransferase (rxn01674_c), EC 2.7.1.48
   Uridine + dCTP <=> H+ + UMP + dCDP  (cytosol)
   Genes: brr:C1N80_08300

15. dTTP:uridine 5'-phosphotransferase (rxn01516_c), EC 2.7.1.48
   Uridine + TTP <=> H+ + UMP + dTDP  (cytosol)
   Genes: brr:C1N80_08300

16. ATP:uridine 5'-phosphotransferase (rxn38831_c), EC 2.7.1.48
   ATP + Uridine <=> ADP + H+ + UMP  (cytosol)
   Genes: brr:C1N80_08300

17. dATP:uridine 5'-phosphotransferase (rxn01129_c), EC 2.7.1.48
   dATP + Uridine <=> H+ + UMP + dADP  (cytosol)
   Genes: brr:C1N80_08300

18. dATP:cytidine 5'-phosphotransferase (rxn01128_c), EC 2.7.1.48
   dATP + Cytidine <=> CMP + H+ + dADP  (cytosol)
   Genes: brr:C1N80_08300

19. Thymidylate Kinase (rxn33672_c), EC 2.7.4.12, 2.7.4.13, 2.7.4.9
   ATP + H+ + dTMP <=> dTDP + ADP  (cytosol)
   Genes: aber:BSR55_15125 or ami:Amir_0293 or ahg:AHOG_01405

20. Dtdp Phosphotransferase (rxn32898_c), EC 2.7.4.6
   ATP + dTDP <=> ADP + TTP  (cytosol)
   Genes: agu:AS4_38100

21. dTTP:cytidine 5'-phosphotransferase (rxn01515_c), EC 2.7.1.48
   TTP + Cytidine <=> CMP + H+ + dTDP  (cytosol)
   Genes: brr:C1N80_08300

22. Cytidylate Kinase (rxn28376_c), EC 2.7.4.14, 2.7.4.25
   dCMP + ATP + H+ <=> dCDP + ADP  (cytosol)
   Genes: aber:BSR55_09470

23. 2'-Deoxycytidine diphosphate:oxidized-thioredoxin 2'-oxidoreductase (rxn30430_c), EC 1.17.4.1
   CDP + trdrd <=> H2O + dCDP + trdox  (cytosol)
   Genes: aber:BSR55_04140 or aber:BSR55_04130 or mkr:MKOR_38700

24. Dcdp Phosphotransferase (rxn32308_c), EC 2.7.4.6
   ATP + dCDP <=> ADP + dCTP  (cytosol)
   Genes: agu:AS4_38100

25. Dctp Deaminase (rxn32567_c), EC 3.5.4.13
   dCTP + H2O + H+ <=> NH3 + dUTP  (cytosol)
   Genes: aber:BSR55_03280

26. Dutp Pyrophosphatase (rxn32257_c), EC 3.6.1.19, 3.6.1.23
   dUTP + H2O => PPi + 2 H+ + dUMP  (cytosol)
   Genes: aber:BSR55_17790 or aber:BSR55_04435 or cst:CLOST_0588

27. 5'-Nucleotidase (Dump) (rxn29956_c), EC 3.1.3.5
   dUMP + H2O => Deoxyuridine + Phosphate  (cytosol)
   Genes: cyl:AA637_07780 or nmk:CHR53_23625 or hip:CGSHiEE_04680 or aber:BSR55_21155 or aber:BSR55_11815 or gee:GM3708_2048 or aber:BSR55_08370 or gln:F1C58_14650 or pta:HPL003_13655

28. ATP:dUMP phosphotransferase (rxn30447_c), EC 2.7.4.4, 2.7.4.9
   ATP + H+ + dUMP <=> dUDP + ADP  (cytosol)
   Genes: aber:BSR55_15125 or ami:Amir_0293 or ahg:AHOG_01405

29. 2'-Deoxyuridine 5'-diphosphate:oxidized-thioredoxin (rxn30431_c), EC 1.17.4.1
   UDP + trdrd <=> H2O + dUDP + trdox  (cytosol)
   Genes: aber:BSR55_04140 or aber:BSR55_04130 or mkr:MKOR_38700

30. Dudp Phosphotransferase (rxn33340_c), EC 2.7.4.6
   ATP + dUDP <=> ADP + dUTP  (cytosol)
   Genes: agu:AS4_38100

31. dUTP:cytidine 5'-phosphotransferase (rxn01706_c), EC 2.7.1.48
   dUTP + Cytidine <=> CMP + H+ + dUDP  (cytosol)
   Genes: brr:C1N80_08300

32. Thioredoxin Reductase (Nadph) (rxn32758_c), EC 1.6.4.5, 1.8.1.9
   trdox + NADPH + H+ <=> trdrd + NADP  (cytosol)
   Genes: elim:B2M23_00640 or aber:BSR55_17090 or ccjz:ccrud_03430 or msal:DSM43276_02439 or tnr:Thena_0898 or acti:UA75_19430 or ipo:Ilyop_2474

33. 5,10-Methylenetetrahydrofolate:dUMP C-methyltransferase (rxn32556_c), EC 2.1.1.45
   5-10-Methylenetetrahydrofolate + dUMP => dTMP + Dihydrofolate  (cytosol)
   Genes: aber:BSR55_17850

34. 5'-nucleotidase (dTMP) (rxn29955_c), EC 3.1.3.35, 3.1.3.5
   dTMP + H2O => Thymidine + Phosphate  (cytosol)
   Genes: cyl:AA637_07780 or nmk:CHR53_23625 or hip:CGSHiEE_04680 or aber:BSR55_21155 or aber:BSR55_11815 or gee:GM3708_2048 or aber:BSR55_08370 or gln:F1C58_14650 or pta:HPL003_13655

35. Thymidine:Phosphate Deoxy-Alpha-D-Ribosyltransferase (rxn01146_c), EC 2.4.2.2, 2.4.2.4
   Phosphate + Thymidine <=> deoxyribose-1-phosphate + Thymine  (cytosol)
   Genes: aber:BSR55_11425 or agu:AS4_03100

36. dCTP:cytidine 5'-phosphotransferase (rxn01705_c), EC 2.7.1.48
   dCTP + Cytidine <=> CMP + H+ + dCDP  (cytosol)
   Genes: brr:C1N80_08300

37. dGTP:cytidine 5'-phosphotransferase (rxn01510_c), EC 2.7.1.48
   dGTP + Cytidine <=> CMP + H+ + dGDP  (cytosol)
   Genes: brr:C1N80_08300

38. Cytidine:orthophosphate alpha-D-ribosyltransferase (rxn01648_c), EC 2.4.2.2
   Ribose 1-phosphate + Cytosine => Phosphate + Cytidine  (cytosol)
   Genes: aber:BSR55_11425 or agu:AS4_03100

39. UTP:cytidine 5'-phosphotransferase (rxn00368_c), EC 2.7.1.48
   UTP + Cytidine <=> UDP + CMP + H+  (cytosol)
   Genes: brr:C1N80_08300

40. ATP:cytidine 5'-phosphotransferase (rxn00365_c), EC 2.7.1.-, 2.7.1.213, 2.7.1.48
   ATP + Cytidine <=> ADP + CMP + H+  (cytosol)
   Genes: brr:C1N80_08300

41. GTP:cytidine 5'-phosphotransferase (rxn00369_c), EC 2.7.1.-, 2.7.1.48
   GTP + Cytidine <=> GDP + CMP + H+  (cytosol)
   Genes: brr:C1N80_08300

42. Ureidoacrylate Amidohydrolase (rxn16826_c), EC 3.5.1.110
   (2Z)-3-(carbamoylamino)prop-2-enoate + H2O => (2Z)-3-aminoprop-2-enoate + H+ + Carbamate  (cytosol)
   Genes: pri:PRIO_2645 or aber:BSR55_14110 or nfn:NFRAN_0219

43. R09983 (rxn16829_c), EC 3.5.1.-
   (2Z)-3-aminoprop-2-enoate + H2O + H+ <=> 3-Oxopropanoate + NH3  (cytosol)
   Genes: aht:ANTHELSMS3_02577 or aber:BSR55_14125

44. 3-Hydroxypropionate:Nadp+ Oxidoreductase (rxn16149_c), EC 1.1.1.-, 1.1.1.298
   Hydracrylic acid + NADP <=> NADPH + H+ + 3-Oxopropanoate  (cytosol)
   Genes: ksd:KS2013_198 or acal:BUM88_16240

45. Cytidylate Kinase (rxn27766_c), EC 2.7.4.14, 2.7.4.25
   CMP + ATP + H+ <=> CDP + ADP  (cytosol)
   Genes: aber:BSR55_09470

46. ATP:CDP phosphotransferase (rxn32981_c), EC 2.7.4.6
   ATP + CDP <=> ADP + CTP  (cytosol)
   Genes: agu:AS4_38100

47. Ctp Diphosphohydrolase (Diphosphate-Forming) (rxn00367_c), EC 3.6.1.-, 3.6.1.65, 3.6.1.8
   CTP + H2O => PPi + CMP + 2 H+  (cytosol)
   Genes: hco:LOKO_01610 or psya:AOT82_1673

48. CTP aminohydrolase (rxn00407_c), EC 3.5.4.13
   H2O + CTP + H+ <=> NH3 + UTP  (cytosol)
   Genes: aber:BSR55_03280

49. CTP synthase (rxn33242_c), EC 6.3.4.2
   UTP + H2O + ATP + L-Glutamine => ADP + Phosphate + L-Glutamate + CTP + 2 H+  (cytosol)
   Genes: hhm:BN341_18130 or aber:BSR55_11500

50. Utp:Ammonia Ligase (Adp-Forming) (rxn32058_c), EC 6.3.4.2
   ATP + NH3 + UTP => ADP + Phosphate + CTP + 2 H+  (cytosol)
   Genes: hhm:BN341_18130 or aber:BSR55_11500

51. Uridine triphosphate pyrophosphohydrolase (rxn00463_c), EC 3.6.1.19, 3.6.1.8
   H2O + UTP => PPi + 2 H+ + UMP  (cytosol)
   Genes: hco:LOKO_01610 or psya:AOT82_1673

52. ATP:UDP phosphotransferase (rxn33550_c), EC 2.7.4.6
   ATP + UDP <=> ADP + UTP  (cytosol)
   Genes: agu:AS4_38100

53. 5'-Nucleotidase (Dcmp) (rxn29952_c), EC 3.1.3.-, 3.1.3.5
   H2O + dCMP => Deoxycytidine + Phosphate  (cytosol)
   Genes: cyl:AA637_07780 or nmk:CHR53_23625 or hip:CGSHiEE_04680 or aber:BSR55_21155 or aber:BSR55_11815 or gee:GM3708_2048 or aber:BSR55_08370 or gln:F1C58_14650 or pta:HPL003_13655

54. 2',3'-Cyclic UMP 3'-nucleotidohydrolase (rxn19341_c), EC 3.1.4.16
   2',3'-Cyclic UMP + H2O <=> 3'-UMP + H+  (cytosol)
   Genes: cyl:AA637_07780 or nmk:CHR53_23625 or ova:OBV_40530 or gee:GM3708_2048

55. 3'-nucleotidase (3'-UMP) (rxn17767_c), EC 3.1.3.6
   H2O + 3'-UMP => Phosphate + Uridine  (cytosol)
   Genes: cyl:AA637_07780 or nmk:CHR53_23625 or ova:OBV_40530 or gee:GM3708_2048

56. Cytidine-5'-Monophosphate Phosphohydrolase (rxn32982_c), EC 3.1.3.5, 3.1.3.91
   H2O + CMP => Cytidine + Phosphate  (cytosol)
   Genes: cyl:AA637_07780 or nmk:CHR53_23625 or hip:CGSHiEE_04680 or aber:BSR55_21155 or aber:BSR55_11815 or gee:GM3708_2048 or aber:BSR55_08370 or gln:F1C58_14650 or pta:HPL003_13655

57. 2',3'-Cyclic CMP 3'-nucleotidohydrolase (rxn19340_c), EC 3.1.4.16
   2',3'-Cyclic CMP + H2O <=> 3'-CMP + H+  (cytosol)
   Genes: cyl:AA637_07780 or nmk:CHR53_23625 or ova:OBV_40530 or gee:GM3708_2048

58. 3'-nucleotidase (3'-cMP) (rxn17766_c), EC 3.1.3.6
   H2O + 3'-CMP => Phosphate + Cytidine  (cytosol)
   Genes: cyl:AA637_07780 or nmk:CHR53_23625 or ova:OBV_40530 or gee:GM3708_2048

59. P1,P4-Bis(5'-Uridyl)-Tetraphosphate Uridylohydrolase (rxn00714_c), EC 3.6.1.17
   UppppU + H2O => UTP + H+ + UMP  (cytosol)
   Genes: pog:Pogu_2686

60. Udpglucose Pyrophosphohydrolase (rxn29978_c), EC 3.6.1.45, 3.6.1.8, 3.6.1.9
   H2O + UDP-glucose => 2 H+ + Glucose-1-phosphate + UMP  (cytosol)
   Genes: hco:LOKO_01610 or psya:AOT82_1673

61. Cytidine-5'-Monophosphate Phosphoribohydrolase (rxn15049_c), EC 3.2.2.10
   H2O + CMP <=> Cytosine + alpha-D-Ribose 5-phosphate  (cytosol)
   Genes: hch:HCH_00651

62. Atp:2'-Deoxy-5-Hydroxymethylcytidine-5'-Diphosphate Phosphotransferase (rxn00107_c), EC 2.7.4.6
   2'-Deoxy-5-hydroxymethylcytidine-5'-diphosphate + ATP <=> 2'-Deoxy-5-hydroxymethylcytidine-5'-triphosphate + ADP  (cytosol)
   Genes: agu:AS4_38100

63. CARBPSYN-RXN (rxn38060_c), EC 6.3.5.5
   H2O + 2 ATP + L-Glutamine + H2CO3 => 2 ADP + Phosphate + L-Glutamate + 2 H+ + Carbamoylphosphate  (cytosol)
   Genes: haxi:HAALTHF_04080n or aber:BSR55_15635 or aber:BSR55_15640

64. ASPCARBTRANS-RXN (rxn35448_c), EC 2.1.3.2
   L-Aspartate + Carbamoylphosphate => Phosphate + H+ + N-Carbamoyl-L-aspartate  (cytosol)
   Genes: aber:BSR55_08770

65. Dihydroorotase (rxn35449_c), EC 3.5.2.3
   N-Carbamoyl-L-aspartate + H+ <=> H2O + S-Dihydroorotate  (cytosol)
   Genes: aber:BSR55_08775 or aber:BSR55_05460

66. (S)-dihydroorotate:quinone oxidoreductase (rxn31423_c), EC 1.3.5.2
   S-Dihydroorotate + Chinone <=> Orotate + Quinol  (cytosol)
   Genes: aber:BSR55_12625

67. (S)-Dihydroorotate:Nad+ Oxidoreductase (rxn01361_c), EC 1.3.1.14, 1.3.3.2
   NAD + S-Dihydroorotate <=> NADH + H+ + Orotate  (cytosol)
   Genes: fac:FACI_IFERC01G0337

68. OPRT (rxn38243_c), EC 2.4.2.10
   PPi + H+ + Orotidylic acid <=> PRPP + Orotate  (cytosol)
   Genes: acou:A5CBH24_14940 or aber:BSR55_20400